A KEGG organism pathway
Organism: Nestor notabilis (Kea) (Eukaryotes > Animals > Birds > Psittaciformes)
The steps and any description are KEGG's general ones. This genome's genes are matched to them by orthology.

Reactions:
- cis-4-Hydroxy-D-proline => 1-Pyrroline-4-hydroxy-2-carboxylate. cis-4-Hydroxy-D-proline + Oxygen <=> 1-Pyrroline-4-hydroxy-2-carboxylate + Hydrogen peroxide (R04221, EC 1.4.3.3). Catalysed by D-amino-acid oxidase: DAO (104409262).
- D-Ornithine => 5-Amino-2-oxopentanoic acid. D-Ornithine + H2O + Oxygen <=> 5-Amino-2-oxopentanoic acid + Ammonia + Hydrogen peroxide (R02457, EC 1.4.3.3). Catalysed by D-amino-acid oxidase: DAO.
- D-Arginine => 5-Guanidino-2-oxopentanoate. D-Arginine + H2O + Oxygen <=> 5-Guanidino-2-oxopentanoate + Ammonia + Hydrogen peroxide (R02923, EC 1.4.3.3). Catalysed by D-amino-acid oxidase: DAO.
- D-Aspartate => Oxaloacetate. D-Aspartate + H2O + Oxygen <=> Oxaloacetate + Ammonia + Hydrogen peroxide (R00359, EC 1.4.3.1). Catalysed by D-aspartate oxidase: DDO (104413616).
- D-Glutamine => D-Glutamate. D-Glutamine + H2O <=> D-Glutamate + Ammonia (R01579, EC 3.5.1.2). Catalysed by glutaminase: 104413422.
- D-Glutamate => 5-Oxo-D-proline. D-Glutamate <=> 5-Oxo-D-proline + H2O (R01583, EC 4.2.1.48). Catalysed by D-glutamate cyclase: DGLUCY (104402204).
- L-Serine <=> D-Serine (R00589, EC 5.1.1.18). Catalysed by serine racemase: SRR (104403208).
- D-Proline => 1-Pyrroline-2-carboxylate. D-Proline + Oxygen <=> 1-Pyrroline-2-carboxylate + Hydrogen peroxide (R02894, EC 1.4.3.3). Catalysed by D-amino-acid oxidase: DAO.

Name of this pathway: D-Amino acid metabolism - Nestor notabilis (Kea)
KEGG pathway nnt00470
Class: Metabolism > Metabolism of other amino acids
